DNA replication in Streptomyces alkaliterrae

Class: Genetic information processing. Proteins placed by automatic annotation (unreviewed entries).

Member: ribonucleoside-diphosphate reductase (EC 1.17.4.1). Genes: FNX44_001600 (A0A5P0YJV2), FNX44_001605 (A0A5P0YJW3)
  a 2'-deoxyribonucleoside 5'-diphosphate + [thioredoxin]-disulfide + H2O = a ribonucleoside 5'-diphosphate + [thioredoxin]-dithiol [RHEA:23252]
